Organism: Leisingera methylohalidivorans DSM 14336. Proteins placed by automatic annotation (unreviewed entries).

Sub-pathway: menaquinol from 1,4-dihydroxy-2-naphthoate
Step 2 of 2: demethylmenaquinone methyltransferase (EC 2.1.1.163); 2-methoxy-6-polyprenyl-1,4-benzoquinol methylase (EC 2.1.1.201). Genes: ubiE (METH_21085, V9VY01)
  a 2-demethylmenaquinol + S-adenosyl-L-methionine = a menaquinol + S-adenosyl-L-homocysteine + H(+) [RHEA:42640]
  a 2-methoxy-6-(all-trans-polyprenyl)benzene-1,4-diol + S-adenosyl-L-methionine = a 5-methoxy-2-methyl-3-(all-trans-polyprenyl)benzene-1,4-diol + S-adenosyl-L-homocysteine + H(+) [RHEA:28286]

Pathway: menaquinone biosynthesis (quinol/quinone metabolism) in Leisingera methylohalidivorans DSM 14336.
